Translation factors in Collimonas fungivorans Ter331

Genome GCF_000221045.1 (Betaproteobacteria); 12 of 21 orthologous groups present.

- TufA, Translation elongation factor EF-Tu, a GTPase (COG0050): CFU_RS02035 (WP_014004379.1, 398 aa)
- Pth, Peptidyl-tRNA hydrolase (COG0193; EC 3.1.1.29): CFU_RS03115 (WP_014004600.1, 194 aa)
- PrfA, Protein chain release factor RF1 (COG0216): CFU_RS20380 (WP_014007889.1, 360 aa)
- Efp, Translation elongation factor P (EF-P)/translation initiation factor 5A (eIF-5A) (COG0231): CFU_RS14280 (WP_014006747.1, 189 aa)
- Tsf, Translation elongation factor EF-Ts (COG0264): CFU_RS06865 (WP_014005318.1, 293 aa)
- InfC, Translation initiation factor IF-3 (COG0290): CFU_RS07790 (WP_081466431.1, 174 aa)
- InfA, Translation initiation factor IF-1 (COG0361): CFU_RS02225 (WP_014004414.1, 72 aa)
- FusA, Translation elongation factor EF-G, a GTPase (COG0480): CFU_RS02105 (WP_014004391.1, 701 aa), CFU_RS11645 (WP_014006237.1, 706 aa)
- InfB, Translation initiation factor IF-2, a GTPase (COG0532): CFU_RS17905 (WP_014007419.1, 946 aa)
- PrfB, Protein chain release factor PrfB (COG1186): CFU_RS12150 (WP_082814784.1, 145 aa), CFU_RS16095 (WP_148264860.1, 367 aa)
- SelB, Selenocysteine-specific translation elongation factor SelB (COG3276): CFU_RS04230 (WP_041741252.1, 655 aa)
- PrfC, Peptide chain release factor RF-3 (COG4108): CFU_RS07315 (WP_014005408.1, 559 aa)
Not found in this genome: SUI1 (COG0023), SUI2 (COG1093), GCD2 (COG1184), eRF1 (COG1503), GCD7 (COG1601), TIF6 (COG1976), EFB1 (COG2092), TEF1 (COG5256), GCD11 (COG5257)
